A KEGG organism pathway
Organism: Bombus pyrosoma (Eukaryotes > Animals > Insects > Hymenoptera)
The steps and any description are KEGG's general ones. This genome's genes are matched to them by orthology.

[Interactions and regulation (reference wiring, genes placed by orthology)]
  122575020 [INS] activates chico.
  122575020 [INS] indirectly activates Ras85D/Ras64B/122574433 [MRAS].
  chico activates Pi3K92E/Pi3K21B.
  Pi3K92E/Pi3K21B activates Phosphatidylinositol-3,4,5-trisphosphate by phosphorylation.
  Phosphatidylinositol-3,4,5-trisphosphate activates Pdk1.
  Pdk1 activates Akt by phosphorylation.
  Akt inhibits the complex of gig + Tsc1 by phosphorylation.
  The complex of gig + Tsc1 inhibits Rheb.
  Rheb activates the complex of raptor + Tor + PRAS40 + Lst8.
  The complex of raptor + Tor + PRAS40 + Lst8 activates Tap42 and 122566032 [RPS6KB]/122569485 [RPS6KB].
  The complex of raptor + Tor + PRAS40 + Lst8 inhibits Atg1 and Uch-L5 by phosphorylation.
  122566032 [RPS6KB]/122569485 [RPS6KB] indirectly inhibits chico.
  Tap42 activates mts.
  mts inhibits Atg1 by dephosphorylation.
  Atg1 activates Atg2, Atg17, Uch-L5, Atg6 and 122576760 [AMBRA1] by phosphorylation.
  Atg1 activates Atg14.
  Atg1 binds Atg101.
  Uch-L5 activates Atg9, Atg14 and 122575987 [VMP1].
  Uch-L5 binds Atg17 and Atg101.
  Atg17 activates Atg16.
  122575987 [VMP1] activates Atg6.
  Atg6 activates 122575425 [NRBF2] and Pi3K59F.
  122575425 [NRBF2] activates Pi3K59F.
  Pi3K59F activates 1-Phosphatidyl-D-myo-inositol by phosphorylation.
  Atg14 activates 122575425 [NRBF2].
  Atg14 binds Atg6.
  Atg2 binds Atg18a/122572706 [WDR45]/122573837 [WDR45].
  Atg18a/122572706 [WDR45]/122573837 [WDR45] activates Atg16.
  122576760 [AMBRA1] activates Atg6 by phosphorylation.
  122576760 [AMBRA1] activates 122566488 [TRAF6].
  122566488 [TRAF6] activates Atg1 by ubiquitination.
  Ras85D/Ras64B/122574433 [MRAS] indirectly activates Pdk1.
  Pten inhibits Phosphatidylinositol-3,4,5-trisphosphate by dephosphorylation.
  Dsor1 activates rl by phosphorylation.
  rl activates the complex of gig + Tsc1 by phosphorylation.
  Rab8/Rab39 binds GDP.
  Rab8/Rab39 binds GTP.
  Rab8/Rab39 activates ref(2)P.
  sima indirectly activates BNIP3.
  BNIP3 inhibits Rheb and 122572425 [BCL2L1].
  122572425 [BCL2L1] inhibits Atg6.
  The complex of RagA-B + RagC-D/isoform [RRAGC_D] activates the complex of raptor + Tor + PRAS40 + Lst8.
  Lst8 binds Tor.
  Lkb1 activates AMPKalpha by phosphorylation.
  AMPKalpha activates the complex of gig + Tsc1 by phosphorylation.
  AMPKalpha inhibits raptor by phosphorylation.
  raptor binds Tor.
  122570057 [CAMKK2] activates AMPKalpha by phosphorylation.
  122567676 [MAP3K7] activates AMPKalpha by phosphorylation.
  Pka-C1/122568062 [PKA] inhibits AMPKalpha, Atg1, Uch-L5 and Atg8a/122572073 [MAP1LC] by phosphorylation.
  Pka-C1/122568062 [PKA] activates PRAS40 by phosphorylation.
  PRAS40 inhibits Tor and raptor.
  Itpr inhibits Atg6.
  TP53INP activates 122575987 [VMP1] and Atg8a/122572073 [MAP1LC].
  Syx17 activates Atg14.
  122568716 [SUPT20H] activates Atg9.
  EndoB activates Uvrag and Atg9.
  Uvrag indirectly inhibits Atg14.
  Uvrag activates Rubicon and Atg6.
  Rubicon indirectly inhibits Pi3K59F.
  Ire1 indirectly activates bsk.
  bsk inhibits 122572425 [BCL2L1] by phosphorylation.
  PEK activates eIF2alpha by phosphorylation.
  Gcn2 activates eIF2alpha by phosphorylation.
  122568159 [DAPK] activates Atg6 by phosphorylation.
  122577950 [HMGB1] activates Atg6.
  Vps15 activates Pi3K59F.
  122576400 [MTMR3_4] inhibits 1-Phosphatidyl-1D-myo-inositol 3-phosphate by dephosphorylation.
  1-Phosphatidyl-1D-myo-inositol 3-phosphate activates Atg18a/122572706 [WDR45]/122573837 [WDR45] and 122572488 [ZFYVE1].
  EDTP inhibits 1-Phosphatidyl-1D-myo-inositol 3-phosphate by dephosphorylation.
  Atg7 activates Atg12 and Atg8a/122572073 [MAP1LC].
  Atg12 binds Atg5.
  Atg10 activates Atg12.
  Atg16 binds the complex of Atg5 + Atg12.
  The complex of Atg12 + Atg5 + Atg16 activates Atg3.
  The complex of Atg12 + Atg5 + Atg16 indirectly activates Atg8a/122572073 [MAP1LC].
  Atg3 activates Atg8a/122572073 [MAP1LC].
  Atg4b/Atg4a activates Atg8a/122572073 [MAP1LC].
  Phosphatidylethanolamine binds Atg8a/122572073 [MAP1LC].
  Atg8a/122572073 [MAP1LC] binds ref(2)P/bchs.
  ref(2)P/bchs binds RpL40 group (RpL40, RpS27A, Ubi-p63E, 122571178 [UBB_C]).
  Syx17 binds Snap29.
  Ykt6 binds Snap29.
  Snap29 binds Syx7.
  Atg8a/122572073 [MAP1LC] binds Epg5, Plekhm1, Vps11 group (Vps11, Vps16A, dor, car, Vps39, lt), Bruce and Grasp65.
  Epg5 binds Rab7.
  Grasp65 binds Lamp1.
  Vps11 group binds Rab7.
  Plekhm1 binds Rab7.

[Genes]
  122575020: uncharacterized protein LOC122575020 isoform X1 [K04526]
  chico (122574297): insulin receptor substrate 1 isoform X1 [K16172]
  Pi3K92E (122572903): phosphatidylinositol 4,5-bisphosphate 3-kinase catalytic subunit delta isoform [K00922; EC 2.7.1.153]
  Pi3K21B (122565623): uncharacterized protein LOC122565623 isoform X1 [K02649]
  Pdk1 (122569560): 3-phosphoinositide-dependent protein kinase 1 isoform X1 [K06276; EC 2.7.11.1]
  Akt (122572514): RAC serine/threonine-protein kinase [K04456; EC 2.7.11.1]
  Pten (122565877): phosphatidylinositol 3,4,5-trisphosphate 3-phosphatase and dual-specificity protein phosphatase PTEN isoform X1 [K01110; EC 3.1.3.16, 3.1.3.48, 3.1.3.67]
  Ras85D (122577688): ras-like protein 1 isoform X1 [K07827]
  122574433: ras-related protein M-Ras-like [K07831]
  Ras64B (122576752): ras-like protein 2 [K07830]
  Dsor1 (122573067): dual specificity mitogen-activated protein kinase kinase dSOR1 [K04368; EC 2.7.12.2]
  rl (122566262): mitogen-activated protein kinase 1 isoform X1 [K04371; EC 2.7.11.24]
  sima (122567668): protein similar isoform X1 [K08268]
  gig (122573069): tuberin [K07207]
  Tsc1 (122569111): hamartin isoform X1 [K07206]
  BNIP3 (122575532): BCL2/adenovirus E1B 19 kDa protein-interacting protein 3 [K15464]
  Rheb (122569489): GTP-binding protein Rheb homolog [K07208]
  raptor (122572743): regulatory-associated protein of mTOR isoform X1 [K07204]
  Tor (122572564): serine/threonine-protein kinase mTOR [K07203; EC 2.7.11.1]
  PRAS40 (122568596): uncharacterized protein LOC122568596 [K16184]
  Lst8 (122567489): target of rapamycin complex subunit lst8 [K08266]
  122566032: ribosomal protein S6 kinase beta-1-like [K04688; EC 2.7.11.1]
  122569485: ribosomal protein S6 kinase beta-1-like [K04688; EC 2.7.11.1]
  Tap42 (122571887): immunoglobulin-binding protein 1 [K17606]
  mts (122566583): serine/threonine-protein phosphatase 2A catalytic subunit alpha isoform [K04382; EC 3.1.3.16]
  Atg1 (122565927): serine/threonine-protein kinase unc-51 isoform X1 [K08269; EC 2.7.11.1]
  Uch-L5 (122572601): autophagy-related protein 13 isoform X1 [K08331]
  Atg101 (122570462): autophagy-related protein 101 [K19730]
  Atg17 (122572503): RB1-inducible coiled-coil protein 1 isoform X1 [K17589]
  Atg2 (122567933): autophagy-related protein 2 homolog [K17906]
  Atg18a (122572943): WD repeat domain phosphoinositide-interacting protein 2 isoform X1 [K17908]
  122572706: WD repeat domain phosphoinositide-interacting protein 3 isoform X1 [K22991]
  122573837: WD repeat domain phosphoinositide-interacting protein 4-like isoform X1 [K22991]
  Atg9 (122576739): autophagy-related protein 9A isoform X1 [K17907]
  122568716: transcription factor SPT20 homolog isoform X1 [K21245]
  Rab8 (122576455): ras-related protein Rab-8A-like isoform X1 [K07901]
  Rab39 (122573671): ras-related protein Rab-39B [K07925]
  ref(2)P (122576568): sequestosome-1-like [K14381]
  IKKepsilon (122569381): inhibitor of nuclear factor kappa-B kinase subunit epsilon isoform X1 [K05410; EC 2.7.11.10]
  Rab1 (122567460): ras-related protein Rab-1A [K07874]
  RagA-B (122571296): ras-related GTP-binding protein [K16185]
  RagC-D (122571338): ras-related GTP-binding protein [K16186]
  isoform: X1 [K16186]
  Lkb1 (122573674): serine/threonine-protein kinase STK11-like isoform X1 [K07298; EC 2.7.11.1]
  AMPKalpha (122575016): 5'-AMP-activated protein kinase catalytic subunit alpha-2 [K07198; EC 2.7.11.31]
  122568062: cAMP-dependent protein kinase catalytic subunit 1-like [K04345; EC 2.7.11.11]
  Pka-C1 (122577014): cAMP-dependent protein kinase catalytic subunit 1 [K04345; EC 2.7.11.11]
  bsk (122565878): stress-activated protein kinase JNK isoform X1 [K04440; EC 2.7.11.24]
  122572425: uncharacterized protein LOC122572425 [K04570]
  Atg6 (122567389): beclin-1-like protein isoform X1 [K08334]
  122575425: nuclear receptor-binding factor 2-like isoform X1 [K21246]
  Vps15 (122568365): phosphoinositide 3-kinase regulatory subunit 4 isoform X1 [K08333; EC 2.7.11.1]
  Pi3K59F (122568120): phosphatidylinositol 3-kinase catalytic subunit type 3 isoform X1 [K00914; EC 2.7.1.137]
  Atg14 (122567519): beclin 1-associated autophagy-related key regulator isoform X1 [K17889]
  122576760: activating molecule in BECN1-regulated autophagy protein 1-like isoform X1 [K17985]
  122566488: TNF receptor-associated factor 6-like [K03175; EC 2.3.2.27]
  TP53INP (122576593): tumor protein p53-inducible nuclear protein 2 isoform X1 [K21247]
  122575987: vacuole membrane protein 1-like isoform X1 [K21248]
  Syx17 (122569119): syntaxin-17 isoform X1 [K08491]
  Uvrag (122576019): UV radiation resistance-associated gene protein [K21249]
  EndoB (122575314): endophilin-B1 isoform X1 [K11248]
  Rubicon (122572723): run domain Beclin-1-interacting and cysteine-rich domain-containing protein isoform X1 [K19330]
  122570057: uncharacterized protein LOC122570057 isoform X1 [K07359; EC 2.7.11.17]
  122567676: mitogen-activated protein kinase kinase kinase 7-like isoform X1 [K04427; EC 2.7.11.25]
  Ire1 (122575157): serine/threonine-protein kinase/endoribonuclease IRE1 isoform X1 [K08852; EC 2.7.11.1, 3.1.26.-]
  Itpr (122577819): inositol 1,4,5-trisphosphate receptor isoform X1 [K04958]
  122568159: death-associated protein kinase 1-like isoform X1 [K08803; EC 2.7.11.1]
  122577950: high mobility group protein DSP1-like [K10802]
  PEK (122568858): eukaryotic translation initiation factor 2-alpha kinase [K08860; EC 2.7.11.1]
  Gcn2 (122573121): eIF-2-alpha kinase GCN2 isoform X1 [K16196; EC 2.7.11.1]
  eIF2alpha (122570427): eukaryotic translation initiation factor 2 subunit 1 [K03237]
  122576400: myotubularin-related protein 3 isoform X1 [K18082; EC 3.1.3.48, 3.1.3.64, 3.1.3.95]
  EDTP (122570103): myotubularin-related protein 14 [K18086; EC 3.1.3.64, 3.1.3.95]
  122572488: zinc finger FYVE domain-containing protein 1-like isoform X1 [K17603]
  Atg12 (122575174): autophagy protein 12-like [K08336]
  Atg5 (122578030): autophagy protein 5 [K08339]
  Atg16 (122570831): autophagy-related protein 16-1 isoform X1 [K17890]
  Atg7 (122576543): ubiquitin-like modifier-activating enzyme atg7 isoform X1 [K08337]
  Atg10 (122572931): ubiquitin-like-conjugating enzyme ATG10 isoform X1 [K17888]
  Atg3 (122577637): ubiquitin-like-conjugating enzyme ATG3 [K08343]
  Atg8a (122575072): gamma-aminobutyric acid receptor-associated protein [K08341]
  122572073: microtubule-associated proteins 1A/1B light chain 3A-like [K10435]
  Atg4b (122573098): cysteine protease ATG4D isoform X1 [K08342; EC 3.4.22.-]
  Atg4a (122577300): cysteine protease ATG4B isoform X1 [K08342; EC 3.4.22.-]
  bchs (122573789): WD repeat and FYVE domain-containing protein 3 isoform X1 [K22262]
  RpL40 (122566679): ubiquitin-60S ribosomal protein L40 [K02927]
  RpS27A (122574876): ubiquitin-40S ribosomal protein S27a [K02977]
  Ubi-p63E (122568355): polyubiquitin-B isoform X1 [K04551]
  122571178: LOW QUALITY PROTEIN: polyubiquitin-like [K08770]
  Snap29 (122568127): synaptosomal-associated protein 29 [K08509]
  Ykt6 (122576446): synaptobrevin homolog YKT6 [K08516]
  Syx7 (122569806): syntaxin-7 [K08488]
  Epg5 (122571068): ectopic P granules protein 5 homolog isoform X1 [K23883]
  Plekhm1 (122577640): pleckstrin homology domain-containing family M member 1 [K23282]
  Vps11 (122574595): vacuolar protein sorting-associated protein 11 homolog [K20179]
  Vps16A (122566612): vacuolar protein sorting-associated protein 16 homolog isoform X1 [K20180]
  dor (122574649): vacuolar protein sorting-associated protein 18 homolog isoform X1 [K20181]
  car (122568761): vacuolar protein sorting-associated protein 33A [K20182]
  Vps39 (122570511): vam6/Vps39-like protein [K20183]
  lt (122574603): vacuolar protein sorting-associated protein 41 homolog isoform X1 [K20184]
  Bruce (122567890): baculoviral IAP repeat-containing protein 6 isoform X1 [K10586; EC 2.3.2.23]
  Grasp65 (122569013): Golgi reassembly-stacking protein 2 [K26797]
  Rab7 (122571256): ras-related protein Rab-7a [K07897; EC 3.6.5.2]
  Lamp1 (122572287): lysosome-associated membrane glycoprotein 1 [K06528]
  cathD (122576217): lysosomal aspartic protease [K01379; EC 3.4.23.5]
  [EC:3.4.23.5]
  CtsL1 (122577295): cathepsin L [K01365; EC 3.4.22.15]

The pathway described above: Autophagy - animal - Bombus pyrosoma
KEGG pathway bpyo04140
Class: Cellular Processes > Transport and catabolism
